A KEGG organism pathway
Organism: Paenibacillus crassostreae (Prokaryotes > Bacteria > Bacilli > Paenibacillus)
The steps and any description are KEGG's general ones. This genome's genes are matched to them by orthology.
Only part of this genome's gene assignments is listed here.

[Reaction sequence 1]
1. D-Fructose 6-phosphate => D-Glucosamine 6-phosphate. L-Glutamine + D-Fructose 6-phosphate <=> L-Glutamate + D-Glucosamine 6-phosphate (R00768, EC 2.6.1.16). Catalysed by glutamine---fructose-6-phosphate transaminase (isomerizing): LPB68_15130.
2. D-Glucosamine 6-phosphate <=> alpha-D-Glucosamine 1-phosphate. alpha-D-Glucosamine 1-phosphate <=> D-Glucosamine 6-phosphate (R02060, EC 5.4.2.10). Catalysed by phosphoglucosamine mutase: LPB68_15125.
3. alpha-D-Glucosamine 1-phosphate => N-Acetyl-alpha-D-glucosamine 1-phosphate. Acetyl-CoA + alpha-D-Glucosamine 1-phosphate <=> CoA + N-Acetyl-alpha-D-glucosamine 1-phosphate (R05332, EC 2.3.1.157). Catalysed by bifunctional UDP-N-acetylglucosamine pyrophosphorylase / glucosamine-1-phosphate N-acetyltransferase: LPB68_11765.
4. N-Acetyl-alpha-D-glucosamine 1-phosphate => UDP-N-acetyl-alpha-D-glucosamine. UTP + N-Acetyl-alpha-D-glucosamine 1-phosphate <=> Diphosphate + UDP-N-acetyl-alpha-D-glucosamine (R00416, EC 2.7.7.23). Catalysed by bifunctional UDP-N-acetylglucosamine pyrophosphorylase / glucosamine-1-phosphate N-acetyltransferase: LPB68_11765.
5. UDP-N-acetyl-alpha-D-glucosamine => UDP-N-acetyl-3-(1-carboxyvinyl)-D-glucosamine. Phosphoenolpyruvate + UDP-N-acetyl-alpha-D-glucosamine <=> UDP-N-acetyl-3-(1-carboxyvinyl)-D-glucosamine + Orthophosphate (R00660, EC 2.5.1.7). Catalysed by UDP-N-acetylglucosamine 1-carboxyvinyltransferase: LPB68_05205, LPB68_11400, LPB68_13985.
6. UDP-N-acetyl-3-(1-carboxyvinyl)-D-glucosamine => UDP-N-acetylmuramate. UDP-N-acetylmuramate + NAD+ <=> UDP-N-acetyl-3-(1-carboxyvinyl)-D-glucosamine + NADH + H+ (R03191, EC 1.3.1.98). Catalysed by UDP-N-acetylmuramate dehydrogenase: LPB68_05210, LPB68_20950. Alternatively: UDP-N-acetylmuramate + NADP+ <=> UDP-N-acetyl-3-(1-carboxyvinyl)-D-glucosamine + NADPH + H+ (R03192, EC 1.3.1.98). Catalysed by UDP-N-acetylmuramate dehydrogenase: LPB68_05210, LPB68_20950.

[Reaction sequence 2]
1. alpha-D-Glucose => alpha-D-Glucose 6-phosphate. ATP + alpha-D-Glucose <=> ADP + alpha-D-Glucose 6-phosphate (R01786, EC 2.7.1.2). Catalysed by glucokinase: LPB68_00565, LPB68_11170.
2. alpha-D-Glucose 6-phosphate <=> D-Glucose 1-phosphate. D-Glucose 1-phosphate <=> alpha-D-Glucose 6-phosphate (R00959, EC 5.4.2.2). Catalysed by phosphoglucomutase: LPB68_14030.
3. D-Glucose 1-phosphate <=> UDP-glucose. UTP + D-Glucose 1-phosphate <=> Diphosphate + UDP-glucose (R00289, EC 2.7.7.9). Catalysed by UTP--glucose-1-phosphate uridylyltransferase: LPB68_08815, LPB68_10950, LPB68_14450.

[Reaction sequence 3]
1. alpha-D-Galactose => alpha-D-Galactose 1-phosphate. ATP + alpha-D-Galactose <=> ADP + alpha-D-Galactose 1-phosphate (R01092, EC 2.7.1.6). Catalysed by galactokinase: LPB68_06130.
2. alpha-D-Galactose 1-phosphate <=> UDP-alpha-D-galactose. UDP-glucose + alpha-D-Galactose 1-phosphate <=> D-Glucose 1-phosphate + UDP-alpha-D-galactose (R00955, EC 2.7.7.12). Catalysed by UDPglucose--hexose-1-phosphate uridylyltransferase: LPB68_06120.

[Reaction sequence 4]
1. UDP-glucose <=> UDP-alpha-D-galactose (R00291, EC 5.1.3.2). Catalysed by UDP-glucose 4-epimerase: LPB68_06125, LPB68_18140.
2. UDP-alpha-D-galactose <=> UDP-alpha-D-galactofuranose (R00505, EC 5.4.99.9). Catalysed by UDP-galactopyranose mutase: LPB68_12420.

[Reaction sequence 5 (genes listed for only part of it)]
1. UDP-glucose => UDP-glucuronate. UDP-glucose + H2O + 2 NAD+ <=> UDP-glucuronate + 2 NADH + 2 H+ (R00286, EC 1.1.1.22). Catalysed by UDPglucose 6-dehydrogenase: LPB68_06825, LPB68_08805, LPB68_14245.
2. UDP-glucuronate => UDP-D-xylose. UDP-glucuronate <=> UDP-D-xylose + CO2 (R01384, EC 4.1.1.35). Catalysed by UDP-glucuronate decarboxylase: LPB68_14225.
3. UDP-D-xylose <=> UDP-L-arabinose. Reaction R01473.

[Reaction sequence 6 (genes listed for only part of it)]
1. D-Fructose 6-phosphate <=> D-Mannose 6-phosphate. D-Mannose 6-phosphate <=> D-Fructose 6-phosphate (R00772, EC 5.3.1.8). Catalysed by mannose-6-phosphate isomerase: LPB68_07690.
2. D-Mannose 6-phosphate <=> D-Mannose 1-phosphate. Reaction R01818.
3. D-Mannose 1-phosphate <=> GDP-mannose. GTP + D-Mannose 1-phosphate <=> Diphosphate + GDP-mannose (R00885, EC 2.7.7.13). Catalysed by mannose-1-phosphate guanylyltransferase: LPB68_10890, LPB68_14465.

[Further reactions]
- D-Glucosamine 6-phosphate => D-Fructose 6-phosphate. D-Glucosamine 6-phosphate + H2O <=> D-Fructose 6-phosphate + Ammonia (R00765, EC 3.5.99.6). Catalysed by glucosamine-6-phosphate deaminase: LPB68_12990.
- UDP-N-acetyl-alpha-D-glucosamine <=> UDP-N-acetyl-D-mannosamine (R00420, EC 5.1.3.14). Catalysed by UDP-N-acetylglucosamine 2-epimerase (non-hydrolysing): LPB68_13925.
- N-Acetyl-D-glucosamine 6-phosphate => D-Glucosamine 6-phosphate. N-Acetyl-D-glucosamine 6-phosphate + H2O <=> D-Glucosamine 6-phosphate + Acetate (R02059, EC 3.5.1.25). Catalysed by N-acetylglucosamine-6-phosphate deacetylase: LPB68_12985.
- Chitobiose => N-Acetyl-D-glucosamine. Chitobiose + H2O <=> 2 N-Acetyl-D-glucosamine (R00022, EC 3.2.1.52). Catalysed by beta-N-acetylhexosaminidase: LPB68_20700.
- alpha-D-Glucose 6-phosphate <=> beta-D-Fructose 6-phosphate (R02740, EC 5.3.1.9). Catalysed by glucose-6-phosphate isomerase: LPB68_08015.
- alpha-D-Glucose 6-phosphate <=> D-Fructose 6-phosphate (R13199, EC 5.3.1.9). Catalysed by glucose-6-phosphate isomerase: LPB68_08015.
- D-Glucose 1-phosphate <=> ADP-glucose. ATP + D-Glucose 1-phosphate <=> Diphosphate + ADP-glucose (R00948, EC 2.7.7.27). Catalysed by glucose-1-phosphate adenylyltransferase: LPB68_01915, LPB68_17665, LPB68_17670.
- D-Glucose 1-phosphate <=> CDP-glucose. CTP + D-Glucose 1-phosphate <=> Diphosphate + CDP-glucose (R00956, EC 2.7.7.33). Catalysed by glucose-1-phosphate cytidylyltransferase: LPB68_08435, LPB68_14220.
- D-Glucose 1-phosphate => dTDP-glucose. dTTP + D-Glucose 1-phosphate <=> Diphosphate + dTDP-glucose (R02328, EC 2.7.7.24). Catalysed by glucose-1-phosphate thymidylyltransferase: LPB68_06790, LPB68_14515, LPB68_19290.
- 1,4-beta-D-Xylan => D-Xylose. D-Xylose + 1,4-beta-D-Xylan <=> 1,4-beta-D-Xylan + H2O (R01433, EC 3.2.1.37). Catalysed by xylan 1,4-beta-xylosidase: LPB68_00825, LPB68_00850, LPB68_01030, LPB68_01345, LPB68_13165, LPB68_16645, LPB68_18205.
- UDP-L-arabinose <=> UDP-L-arabinofuranose (R09009, EC 5.4.99.9). Catalysed by UDP-galactopyranose mutase: LPB68_12420.
- Arabinan => L-Arabinose. Arabinan + H2O <=> Arabinan + L-Arabinose (R01762, EC 3.2.1.55). Catalysed by alpha-L-arabinofuranosidase: LPB68_09200, LPB68_09740; arabinoxylan arabinofuranohydrolase: LPB68_10800, LPB68_18770.
- D-Fructose => D-Fructose 6-phosphate. ATP + D-Fructose <=> ADP + D-Fructose 6-phosphate (R00760, EC 2.7.1.4). Catalysed by fructokinase: LPB68_07460, LPB68_19135.
- D-Glucose => alpha-D-Glucose 6-phosphate. Protein N(pi)-phospho-L-histidine + D-Glucose <=> Protein histidine + alpha-D-Glucose 6-phosphate (R02738, EC 2.7.1.199). Catalysed by glucose PTS system EIICBA or EIICB component: LPB68_04615, LPB68_06095.

This pathway is Amino sugar and nucleotide sugar metabolism - Paenibacillus crassostreae.
KEGG pathway pcx00520
Class: Metabolism > Glycan biosynthesis and metabolism

[Modules complete in this genome]
- UDP-Glc biosynthesis, Glc => UDP-Glc (M00549)
- UDP-Gal biosynthesis, Gal => UDP-Gal (M00554)
- UDP-GlcNAc biosynthesis, prokaryotes, Fru-6P => UDP-GlcNAc (M00909)
- UDP-MurNAc biosynthesis, Fru-6P => UDP-MurNAc (M00995)
- UDP-Galf biosynthesis, UDP-Glc => UDP-Galf (M01004)
